# Grwd1
Organism: Mus musculus (translated from human by orthology)
Identifier: Q810D6
Protein name: Glutamate-rich WD repeat-containing protein 1

Regulation collected from pathway and interaction resources:
- Map3k14 (Mitogen-activated protein kinase kinase kinase 14) acts on Grwd1 [PhosphoPoint, SPIKE; PMID 14743216, 17145710]
- Binding partners, no direction known: Cul4b [HINT, SPIKE; PMID 17041588, 23238014, 30945288, 17145710]